Cysteine Metabolism in Chlamydia trachomatis D UW 3 CX
Subsystem of EMBL GEMs Chlamydia trachomatis D UW 3 CX, a genome-scale metabolic model of Chlamydia trachomatis D UW 3 CX. It holds 9 reactions and 8 genes.
The model file names no subsystems; reactions are grouped by the subsystem or pathway that their identifiers have in BiGG, VMH, KEGG or MetaCyc, so a group may be only a fragment of its pathway.

- O-Acetyl-L-serine + Reduced thioredoxin + Thiosulfate <=> Acetate + L-Cysteine + H+ + Sulfite + Oxidized thioredoxin in the cytosol. Cysteine synthase  Thiosulfate (EC 2.5.1.47, 2.5.1.49, 4.2.99.8), no gene assigned.
- L-Cysteine => L-Alanine + Sulfur in the cytosol. Cysteine desulfurase, encoded by NP_220240.1.
- 5 H+ + 3 Nicotinamide adenine dinucleotide phosphate - reduced + Sulfite => 3 H2O + Hydrogen sulfide + 3 Nicotinamide adenine dinucleotide phosphate in the cytosol. Sulfite reductase  NADPH2 (EC 1.8.1.2), encoded by NP_219947.1.
- Cys-Gly + H2O => L-Cysteine + Glycine in the cytosol. Alanyl aminopeptidase (cys-gly) (EC 3.4.13.18), encoded by NP_219548.1 or NP_219763.1.
- ATP + GTP + H2O + Sulfate => Adenosine 5'-phosphosulfate + GDP + Phosphate + Diphosphate in the cytosol. Sulfate adenyltransferase (EC 2.7.7.4), encoded by NP_219827.1.
- Adenosine 5'-phosphosulfate + ATP => ADP + H+ + 3'-Phosphoadenylyl sulfate in the cytosol. Adenylyl-sulfate kinase (EC 2.7.1.25), no gene assigned.
- 3'-Phosphoadenylyl sulfate + Reduced thioredoxin => 2 H+ + Adenosine 3',5'-bisphosphate + Sulfite + Oxidized thioredoxin in the cytosol. Phosphoadenylyl-sulfate reductase (thioredoxin) (EC 1.8.4.8), encoded by NP_220054.1.
- H2O + Adenosine 3',5'-bisphosphate => AMP + Phosphate in the cytosol. 3',5'-bisphosphate nucleotidase (EC 3.1.3.7), encoded by NP_220293.1.
- O-Acetyl-L-serine + Thiosulfate => Acetate + S-Sulfo-L-cysteine in the cytosol. O-acetyl-L-serine sulfhydrylase (EC 2.5.1.47), encoded by NP_220188.1.